One subsystem of EMBL GEMs Atopobium deltae DNF00019, a genome-scale metabolic model of Atopobium deltae DNF00019: 51 reactions and 47 genes.
The model file names no subsystems; reactions are grouped by the subsystem or pathway that their identifiers have in BiGG, VMH, KEGG or MetaCyc, so a group may be only a fragment of its pathway.

1. Agmatine/putrescine antiporter (periplasm)
   Putrescine [cytosol] + Agmatine [periplasm] ⇌ Agmatine [cytosol] + Putrescine [periplasm]
   Genes: WP_066304784.1

2. L-alanine transport via ABC system
   ATP [cytosol] + H2O [cytosol] + L-Alanine [extracellular space] → ADP [cytosol] + L-Alanine [cytosol] + H+ [cytosol] + Phosphate [cytosol]
   Genes: WP_066304321.1 and WP_066304322.1 and WP_066304323.1 and WP_082715482.1 and WP_082715498.1

3. L-arabinose transport via proton symport
   L-Arabinose [extracellular space] + H+ [extracellular space] ⇌ L-Arabinose [cytosol] + H+ [cytosol]

4. Beta Alanine transport in via proton symport
   Beta-Alanine [extracellular space] + H+ [extracellular space] → Beta-Alanine [cytosol] + H+ [cytosol]
   Genes: WP_082715536.1

5. Calcium efflux  via ABC system, EC 3.6.3, 3.6.3.8
   ATP [cytosol] + Calcium [cytosol] + H2O [cytosol] → ADP [cytosol] + H+ [cytosol] + Phosphate [cytosol] + Calcium [extracellular space]
   Genes: WP_066304920.1

6. Cadmium transport out via ABC system, EC 3.6.3.46
   ATP [cytosol] + Cadmium [cytosol] + H2O [cytosol] → ADP [cytosol] + H+ [cytosol] + Phosphate [cytosol] + Cadmium [extracellular space]
   Genes: WP_082715704.1

7. Cobalt transport via ABC system
   ATP [cytosol] + H2O [cytosol] + Co2+ [extracellular space] → ADP [cytosol] + Co2+ [cytosol] + H+ [cytosol] + Phosphate [cytosol]
   Genes: WP_082715701.1 and WP_082715702.1

8. COAt
   Coenzyme A [extracellular space] ⇌ Coenzyme A [cytosol]

9. L cystine transport via ABC system
   ATP [cytosol] + H2O [cytosol] + L-Cystathionine [extracellular space] → ADP [cytosol] + L-Cystathionine [cytosol] + H+ [cytosol] + Phosphate [cytosol]

10. Dodecanoate transport via proton symport
   Dodecanoate (n-C12:0) [periplasm] + H+ [periplasm] → Dodecanoate (n-C12:0) [cytosol] + H+ [cytosol]

11. Iron (II) transport via ABC system
   ATP [cytosol] + H2O [cytosol] + Fe2+ [extracellular space] → ADP [cytosol] + Fe2+ [cytosol] + H+ [cytosol] + Phosphate [cytosol]
   Genes: WP_066304479.1 or WP_066306253.1 or (WP_066305003.1 and WP_082715593.1) or (WP_066306253.1 and WP_066306255.1)

12. Iron (III) transport via ABC system, EC 3.6.3.30
   ATP [cytosol] + H2O [cytosol] + Fe3+ [extracellular space] → ADP [cytosol] + Fe3+ [cytosol] + H+ [cytosol] + Phosphate [cytosol]
   Genes: WP_066305003.1 and WP_082715593.1

13. Folate transport via proton simport
   H+ [extracellular space] + Folate [extracellular space] ⇌ H+ [cytosol] + Folate [cytosol]

14. D-fructose transport via PEP:Pyr PTS
   Phosphoenolpyruvate [cytosol] + D-Fructose [extracellular space] → D-Fructose 1-phosphate [cytosol] + Pyruvate [cytosol]
   Genes: WP_066305057.1

15. Fumarate reversible transport via symport
   Fumarate [extracellular space] + H+ [extracellular space] ⇌ Fumarate [cytosol] + H+ [cytosol]

16. D-galactose transport via ABC system, EC 3.6.3.17
   ATP [cytosol] + H2O [cytosol] + D-Galactose [extracellular space] → ADP [cytosol] + D-Galactose [cytosol] + H+ [cytosol] + Phosphate [cytosol]
   Genes: WP_066305016.1

17. L-glutamine transport via ABC system, EC 3.6.3.21
   ATP [cytosol] + H2O [cytosol] + L-Glutamine [extracellular space] → ADP [cytosol] + L-Glutamine [cytosol] + H+ [cytosol] + Phosphate [cytosol]
   Genes: WP_066304332.1 and WP_066304334.1 and WP_066304335.1 and WP_066304336.1

18. L-glutamate transport via ABC system, EC 3.6.3.21
   ATP [cytosol] + H2O [cytosol] + L-Glutamate [extracellular space] → ADP [cytosol] + L-Glutamate [cytosol] + H+ [cytosol] + Phosphate [cytosol]
   Genes: WP_082715578.1 and WP_082715579.1

19. Glycine betaine transport via proton symport, reversible
   Glycine betaine [extracellular space] + H+ [extracellular space] ⇌ Glycine betaine [cytosol] + H+ [cytosol]

20. Hexadecanoate transport via proton symport
   H+ [periplasm] + Hexadecanoate (n-C16:0) [periplasm] → H+ [cytosol] + Hexadecanoate (n-C16:0) [cytosol]

21. L-histidine transport via ABC system, EC 3.6.3.21
   ATP [cytosol] + H2O [cytosol] + L-Histidine [extracellular space] → ADP [cytosol] + H+ [cytosol] + L-Histidine [cytosol] + Phosphate [cytosol]

22. L-isoleucine transport via ABC system
   ATP [cytosol] + H2O [cytosol] + L-Isoleucine [extracellular space] → ADP [cytosol] + H+ [cytosol] + L-Isoleucine [cytosol] + Phosphate [cytosol]
   Genes: WP_066304321.1 and WP_066304322.1 and WP_066304323.1 and WP_082715482.1 and WP_082715498.1

23. L-leucine transport via ABC system
   ATP [cytosol] + H2O [cytosol] + L-Leucine [extracellular space] → ADP [cytosol] + H+ [cytosol] + L-Leucine [cytosol] + Phosphate [cytosol]
   Genes: WP_066304321.1 and WP_066304322.1 and WP_066304323.1 and WP_082715482.1 and WP_082715498.1

24. L LACt3
   L-Lactate [cytosol] + H+ [extracellular space] → H+ [cytosol] + L-Lactate [extracellular space]
   Genes: WP_066305498.1

25. Malate HNa lactate antiporter
   L-Lactate [cytosol] + Sodium [cytosol] + 2 H+ [extracellular space] + L-Malate [extracellular space] → 2 H+ [cytosol] + L-Malate [cytosol] + L-Lactate [extracellular space] + Sodium [extracellular space]
   Genes: WP_082715700.1

26. D-mannose transport via PEP:Pyr PTS
   Phosphoenolpyruvate [cytosol] + D-Mannose [extracellular space] → D-Mannose 6-phosphate [cytosol] + Pyruvate [cytosol]
   Genes: WP_066305101.1 or (WP_066305101.1 and WP_066305596.1 and WP_066305598.1)

27. Melibiose transport via ABC system (import)
   ATP [cytosol] + H2O [cytosol] + Melibiose [extracellular space] → ADP [cytosol] + H+ [cytosol] + Melibiose [cytosol] + Phosphate [cytosol]

28. L-methionine transport via ABC system
   ATP [cytosol] + H2O [cytosol] + L-Methionine [extracellular space] → ADP [cytosol] + H+ [cytosol] + L-Methionine [cytosol] + Phosphate [cytosol]
   Genes: (WP_066305395.1 and WP_066305396.1 and WP_066305399.1) or (WP_066305396.1 and WP_066305399.1 and WP_082715596.1)

29. L methionine R oxide transport via ABC system
   ATP [cytosol] + H2O [cytosol] + L methionine R oxide [extracellular space] → ADP [cytosol] + H+ [cytosol] + Phosphate [cytosol] + L methionine R oxide [cytosol]
   Genes: WP_066305396.1 and WP_066305399.1 and WP_082715596.1

30. Magnesium transport in/out via permease (no H+)
   Magnesium [extracellular space] → Magnesium [cytosol]
   Genes: WP_066304664.1

31. Manganese transport in via proton symport
   H+ [extracellular space] + Mn2+ [extracellular space] → H+ [cytosol] + Mn2+ [cytosol]
   Genes: WP_066304665.1

32. Sodium proton antiporter (H:NA is 2)
   Sodium [cytosol] + 2 H+ [extracellular space] → 2 H+ [cytosol] + Sodium [extracellular space]
   Genes: WP_066305136.1

33. Nitrate transport in via proton symport
   H+ [extracellular space] + Nitrate [extracellular space] → H+ [cytosol] + Nitrate [cytosol]

34. Nitrate transport in via nitrite antiport
   Nitrite [cytosol] + Nitrate [extracellular space] → Nitrate [cytosol] + Nitrite [extracellular space]

35. O-antigen unit (O5) translocase
   H+ [periplasm] + Undecaprenyl diphosphate galactose-rhamnose-mannose-abequose-acetyl [cytosol] → H+ [cytosol] + Undecaprenyl diphosphate galactose-rhamnose-mannose-abequose-acetyl [periplasm]

36. O-antigen unit (O5) translocase
   Undecaprenyl diphosphate galactose-rhamnose-mannose-abequose-acetyl [periplasm] → Undecaprenyl diphosphate galactose-rhamnose-mannose-abequose-acetyl [extracellular space]

37. Octadecanoate transport via proton symport
   H+ [periplasm] + Octadecanoate (n-C18:0) [periplasm] → H+ [cytosol] + Octadecanoate (n-C18:0) [cytosol]

38. Octadecenoate transport via proton symport
   H+ [periplasm] + Octadecenoate (n-C18:1) [periplasm] → H+ [cytosol] + Octadecenoate (n-C18:1) [cytosol]

39. Phosphate transport via ABC system, EC 3.6.3.27
   ATP [cytosol] + H2O [cytosol] + Phosphate [extracellular space] → ADP [cytosol] + H+ [cytosol] + 2 Phosphate [cytosol]
   Genes: WP_082715532.1 or (WP_066304617.1 and WP_066304618.1 and WP_066304619.1 and WP_082715532.1)

40. O Phospho L serine transport in via proton symport
   H+ [extracellular space] + O-Phospho-L-serine [extracellular space] ⇌ H+ [cytosol] + O-Phospho-L-serine [cytosol]

41. Riboflavin transport in via proton symport
   H+ [extracellular space] + Riboflavin [extracellular space] → H+ [cytosol] + Riboflavin [cytosol]
   Genes: WP_066306360.1

42. Sulfur diffusion
   Sulfur [extracellular space] ⇌ Sulfur [cytosol]
   Genes: none (spontaneous)

43. Sulfate transport via ABC system, EC 3.6.3.25
   ATP [cytosol] + H2O [cytosol] + Sulfate [extracellular space] → ADP [cytosol] + H+ [cytosol] + Phosphate [cytosol] + Sulfate [cytosol]

44. L tryptophan reversible transport via proton symport
   H+ [extracellular space] + L-Tryptophan [extracellular space] ⇌ H+ [cytosol] + L-Tryptophan [cytosol]

45. Tetradecanoate transport via proton symport
   H+ [periplasm] + Tetradecanoate (n-C14:0) [periplasm] → H+ [cytosol] + Tetradecanoate (n-C14:0) [cytosol]

46. Uracil transport in via proton symport
   H+ [extracellular space] + Uracil [extracellular space] → H+ [cytosol] + Uracil [cytosol]
   Genes: WP_082715647.1

47. L-valine transport via ABC system
   ATP [cytosol] + H2O [cytosol] + L-Valine [extracellular space] → ADP [cytosol] + H+ [cytosol] + Phosphate [cytosol] + L-Valine [cytosol]
   Genes: WP_066304321.1 and WP_066304322.1 and WP_066304323.1 and WP_082715482.1 and WP_082715498.1

48. D-xylose transport in via proton symport
   H+ [extracellular space] + D-Xylose [extracellular space] → H+ [cytosol] + D-Xylose [cytosol]

49. Zinc transport via ABC system, EC 3.6.3.5
   ATP [cytosol] + H2O [cytosol] + Zinc [extracellular space] → ADP [cytosol] + H+ [cytosol] + Phosphate [cytosol] + Zinc [cytosol]
   Genes: WP_066304967.1 and WP_066304985.1 and WP_082715590.1

50. Copper transport via ABC system, EC 3.6.3.4
   ATP [cytosol] + H2O [cytosol] + Cu2+ [extracellular space] → ADP [cytosol] + Cu2+ [cytosol] + H+ [cytosol] + Phosphate [cytosol]

51. Copper export via ATPase, EC 3.6.3.4
   ATP [cytosol] + Cu2+ [cytosol] + H2O [cytosol] → ADP [cytosol] + H+ [cytosol] + Phosphate [cytosol] + Cu2+ [extracellular space]
   Genes: WP_066304959.1 or WP_066304963.1

Genes: WP_066304784.1, WP_066304321.1, WP_066304322.1, WP_066304323.1, WP_082715482.1, WP_082715498.1, WP_082715536.1, WP_066304920.1, WP_082715704.1, WP_082715701.1, WP_082715702.1, WP_066304959.1, WP_066304963.1, WP_066304479.1, WP_066306253.1, WP_066305003.1, WP_082715593.1, WP_066306255.1, WP_066305057.1, WP_066305016.1, WP_066304332.1, WP_066304334.1, WP_066304335.1, WP_066304336.1, WP_082715578.1, WP_082715579.1, WP_066305498.1, WP_082715700.1, WP_066305101.1, WP_066305596.1, WP_066305598.1, WP_066305395.1, WP_066305396.1, WP_066305399.1, WP_082715596.1, WP_066304664.1, WP_066304665.1, WP_066305136.1, WP_082715532.1, WP_066304617.1, WP_066304618.1, WP_066304619.1, WP_066306360.1, WP_082715647.1, WP_066304967.1, WP_066304985.1, WP_082715590.1

Subsystem: Transport